Clusters of the STRING functional association network
Organism: Puccinia graminis f. sp. tritici CRL 75-36-700-3
Each line gives the genes, then the name.

PGTG_01296, PGTG_07378, PGTG_13936, PGTG_15933, PGTG_21458 -> TRAMP complex, and Zinc finger, CCHC-type
PGTG_06268, PGTG_06511, PGTG_09155, PGTG_09177, PGTG_09202, PGTG_09252, PGTG_09114, PGTG_09117, PGTG_10323, PGTG_10325, PGTG_10327, PGTG_10332, PGTG_10333, PGTG_10334, PGTG_11222, PGTG_11223, PGTG_21534, PGTG_21542 -> Hydrolysis of LPE
PGTG_06268, PGTG_06511, PGTG_09155, PGTG_09202, PGTG_09252, PGTG_09114, PGTG_10325, PGTG_10327, PGTG_10332, PGTG_10334, PGTG_11222, PGTG_11223, PGTG_21542 -> Cytoplasmic phospholipase A2, catalytic subunit
PGTG_06268, PGTG_10325, PGTG_11222, PGTG_11223, PGTG_21542 -> Cytoplasmic phospholipase A2, catalytic subunit
PGTG_06511, PGTG_09155, PGTG_09202, PGTG_09114, PGTG_10327, PGTG_10332 -> Cytoplasmic phospholipase A2, catalytic subunit
PGTG_00319, PGTG_01643, PGTG_01933, PGTG_01373, PGTG_03543, PGTG_04320, PGTG_05816, PGTG_07313, PGTG_08247, PGTG_07704, PGTG_09170, PGTG_08745, PGTG_09517, PGTG_10897, PGTG_12727, PGTG_12743, PGTG_13529, PGTG_14366, PGTG_17052, PGTG_16919, PGTG_17991, PGTG_18777, PGTG_19856, PGTG_20588, PGTG_20853, PGTG_21438, PGTG_21526, PGTG_21527, PGTG_21546, PGTG_21955, PGTG_21915, PGTG_22119, PGTG_22730 -> Mixed, incl. FAD-binding 8, and RHO GTPases Activate NADPH Oxidases
PGTG_00319, PGTG_01643, PGTG_01933, PGTG_01373, PGTG_03543, PGTG_04320, PGTG_05816, PGTG_08247, PGTG_10897, PGTG_12743, PGTG_14366, PGTG_17052, PGTG_16919, PGTG_17991, PGTG_18777, PGTG_19856, PGTG_20853, PGTG_21438, PGTG_21955, PGTG_21915, PGTG_22119, PGTG_22730 -> FAD-binding 8, and RHO GTPases Activate NADPH Oxidases
PGTG_00319, PGTG_01933, PGTG_01373, PGTG_03543, PGTG_04320, PGTG_05816, PGTG_08247, PGTG_10897, PGTG_12743, PGTG_17052, PGTG_17991, PGTG_18777, PGTG_19856, PGTG_21915, PGTG_22119, PGTG_22730 -> Ferric reductase like transmembrane component, and NADPH oxidase complex
PGTG_01933, PGTG_01373, PGTG_04320, PGTG_05816, PGTG_10897, PGTG_12743, PGTG_17052, PGTG_17991, PGTG_19856, PGTG_22119, PGTG_22730 -> RHO GTPases Activate NADPH Oxidases, and Cytochrome b245, heavy chain
PGTG_01933, PGTG_01373, PGTG_04320, PGTG_05816, PGTG_17991 -> NADPH oxidase complex, and Cytochrome b245, heavy chain
PGTG_07313, PGTG_07704, PGTG_09170, PGTG_08745, PGTG_09517, PGTG_12727, PGTG_13529, PGTG_20588, PGTG_21526, PGTG_21527, PGTG_21546 -> Mixed, incl. Magnesium ion transport, and Glucose receptor Git3, N-terminal
PGTG_07313, PGTG_09170, PGTG_08745, PGTG_12727, PGTG_20588, PGTG_21546 -> Mixed, incl. Glucose receptor Git3, N-terminal, and Methyltransferase type 11
PGTG_07704, PGTG_09517, PGTG_13529, PGTG_21526, PGTG_21527 -> Regulation of membrane potential, and Magnesium ion transport
PGTG_00333, PGTG_01392, PGTG_01096, PGTG_02508, PGTG_02389, PGTG_03244, PGTG_03914, PGTG_05186, PGTG_06441, PGTG_06463, PGTG_06878, PGTG_08687, PGTG_10564, PGTG_10585, PGTG_10094, PGTG_10729, PGTG_10268, PGTG_11813, PGTG_10976, PGTG_12330, PGTG_12331, PGTG_12472, PGTG_13963, PGTG_13799, PGTG_13807, PGTG_12531, PGTG_15458, PGTG_15258, PGTG_16505, PGTG_16097, PGTG_17254, PGTG_17481, PGTG_18534, PGTG_18993, PGTG_19559, PGTG_19842, PGTG_19844, PGTG_21831, PGTG_22183 -> Mixed, incl. Egh16-like virulence factor, and Pheromone A receptor
PGTG_00333, PGTG_01392, PGTG_01096, PGTG_03914, PGTG_05186, PGTG_06441, PGTG_06463, PGTG_06878, PGTG_08687, PGTG_10564, PGTG_10585, PGTG_10094, PGTG_10729, PGTG_10268, PGTG_11813, PGTG_12330, PGTG_12331, PGTG_13963, PGTG_13799, PGTG_13807, PGTG_15458, PGTG_15258, PGTG_16505, PGTG_17481, PGTG_18534, PGTG_19559, PGTG_19842, PGTG_19844, PGTG_21831, PGTG_22183 -> Mixed, incl. Egh16-like virulence factor, and Pheromone A receptor
PGTG_03914, PGTG_06441, PGTG_06463, PGTG_06878, PGTG_08687, PGTG_10094, PGTG_10729, PGTG_10268, PGTG_11813, PGTG_12330, PGTG_12331, PGTG_13963, PGTG_13807, PGTG_15258, PGTG_19842, PGTG_19844, PGTG_21831, PGTG_22183 -> Egh16-like virulence factor, and Signal
PGTG_06441, PGTG_06878, PGTG_08687, PGTG_10729, PGTG_11813, PGTG_12330, PGTG_12331, PGTG_13963, PGTG_13807, PGTG_19842, PGTG_21831 -> Egh16-like virulence factor, and Signal
PGTG_06441, PGTG_12330, PGTG_13963, PGTG_13807, PGTG_19842 -> Egh16-like virulence factor
PGTG_00333, PGTG_01392, PGTG_01096, PGTG_05186, PGTG_10564, PGTG_10585, PGTG_13799, PGTG_15458, PGTG_16505, PGTG_17481, PGTG_18534, PGTG_19559 -> Mixed, incl. Pheromone A receptor, and CAAX-box protein processing
PGTG_10564, PGTG_10585, PGTG_16505, PGTG_17481, PGTG_18534 -> CAAX-box protein processing, and Isoprenylcysteine carboxyl methyltransferase
PGTG_00333, PGTG_01392, PGTG_01096, PGTG_05186, PGTG_19559 -> Pheromone A receptor, and Peptidyl-tyrosine modification
PGTG_02389, PGTG_03244, PGTG_12472, PGTG_12531, PGTG_17254 -> Mixed, incl. 1,3-beta-D-glucan synthase activity, and Negative regulation of response to external stimulus
PGTG_06241, PGTG_09971, PGTG_10483, PGTG_19111, PGTG_22728 -> Ubiquitin-interacting motif., and Tet-like 2OG-Fe(II) oxygenase
PGTG_01608, PGTG_01226, PGTG_03013, URM1, PGTG_03397, PGTG_03584, PGTG_04940, PGTG_05047, PGTG_09934, PGTG_09358, PGTG_09551, PGTG_10138, PGTG_11250, PGTG_12208, PGTG_12260, PGTG_12290, UBA4, PGTG_13319, PGTG_12915, PGTG_14580, NCS6, PGTG_14413, PGTG_14929, PGTG_17236, PGTG_17501, UBA4-2, PGTG_15848, PGTG_21081, PGTG_21346 -> tRNA wobble uridine modification, and Synthesis of diphthamide-EEF2
PGTG_01226, URM1, PGTG_03397, PGTG_03584, PGTG_05047, PGTG_09934, PGTG_09358, PGTG_09551, PGTG_11250, PGTG_12208, UBA4, PGTG_13319, NCS6, PGTG_14413, PGTG_14929, PGTG_17501, UBA4-2, PGTG_15848 -> tRNA wobble uridine modification
URM1, PGTG_05047, PGTG_09551, UBA4, UBA4-2 -> Sulfur relay system
PGTG_00113, PGTG_00147, PGTG_00156, PGTG_00932, PGTG_00975, PGTG_02698, PGTG_02115, PGTG_02142, PGTG_02410, PGTG_04299, PGTG_04799, PGTG_05406, PGTG_05855, PGTG_06289, PGTG_06726, PGTG_07355, PGTG_08248, PGTG_08160, PGTG_07615, PGTG_07646, PGTG_07485, PGTG_08998, PGTG_08917, PGTG_09829, PGTG_09895, PGTG_09456, PGTG_09481, PGTG_09487, PGTG_09518, PGTG_09567, PGTG_09759, PGTG_10132, PGTG_11924, PGTG_11743, PGTG_13029, PGTG_13917, PGTG_14417, PGTG_14666, PGTG_15125, PGTG_14990, PGTG_15696, PGTG_16250, PGTG_16278, PGTG_15936, PGTG_16357, PGTG_17931, PGTG_19410, PGTG_19638, PGTG_20125, PGTG_20682, PGTG_20981, PGTG_21246, PGTG_21298, PGTG_21373, PGTG_21690, PGTG_22400, PGTG_22408, PGTG_22491 -> Mixed, incl. Cellular polysaccharide catabolic process, and PCNA-Dependent Long Patch Base Excision Repair
PGTG_00113, PGTG_00147, PGTG_00156, PGTG_00932, PGTG_00975, PGTG_02698, PGTG_02115, PGTG_02142, PGTG_02410, PGTG_04299, PGTG_04799, PGTG_05406, PGTG_06289, PGTG_06726, PGTG_07355, PGTG_08160, PGTG_07615, PGTG_07646, PGTG_07485, PGTG_08917, PGTG_09829, PGTG_09895, PGTG_09456, PGTG_09481, PGTG_09518, PGTG_09567, PGTG_09759, PGTG_10132, PGTG_11924, PGTG_11743, PGTG_13029, PGTG_13917, PGTG_14417, PGTG_14666, PGTG_15125, PGTG_14990, PGTG_15696, PGTG_16250, PGTG_16278, PGTG_16357, PGTG_17931, PGTG_19410, PGTG_19638, PGTG_20125, PGTG_20682, PGTG_20981, PGTG_21246, PGTG_21298, PGTG_21373, PGTG_21690, PGTG_22400, PGTG_22408, PGTG_22491 -> Mixed, incl. Cellular polysaccharide catabolic process, and Glyoxal oxidase N-terminus
PGTG_00113, PGTG_00147, PGTG_00156, PGTG_00932, PGTG_00975, PGTG_02698, PGTG_02115, PGTG_02142, PGTG_02410, PGTG_04299, PGTG_04799, PGTG_05406, PGTG_06289, PGTG_07355, PGTG_08160, PGTG_07615, PGTG_07646, PGTG_07485, PGTG_08917, PGTG_09829, PGTG_09456, PGTG_09481, PGTG_09518, PGTG_09567, PGTG_09759, PGTG_11924, PGTG_11743, PGTG_13029, PGTG_13917, PGTG_14417, PGTG_14666, PGTG_15125, PGTG_14990, PGTG_15696, PGTG_16250, PGTG_16278, PGTG_16357, PGTG_17931, PGTG_19410, PGTG_19638, PGTG_20125, PGTG_20682, PGTG_20981, PGTG_21246, PGTG_21298, PGTG_21373, PGTG_22400, PGTG_22491 -> Mixed, incl. Cellular polysaccharide catabolic process, and Glyoxal oxidase N-terminus
PGTG_00113, PGTG_00147, PGTG_00156, PGTG_00932, PGTG_00975, PGTG_02698, PGTG_02142, PGTG_02410, PGTG_04299, PGTG_04799, PGTG_05406, PGTG_06289, PGTG_07355, PGTG_07615, PGTG_07646, PGTG_07485, PGTG_08917, PGTG_09829, PGTG_09456, PGTG_09481, PGTG_09518, PGTG_09567, PGTG_09759, PGTG_11743, PGTG_13029, PGTG_13917, PGTG_14417, PGTG_14666, PGTG_15125, PGTG_14990, PGTG_16250, PGTG_16278, PGTG_16357, PGTG_17931, PGTG_19410, PGTG_19638, PGTG_20125, PGTG_20682, PGTG_20981, PGTG_21246, PGTG_21298, PGTG_21373, PGTG_22491 -> Mixed, incl. Cellular polysaccharide catabolic process, and Glyoxal oxidase N-terminus
PGTG_00113, PGTG_00147, PGTG_00156, PGTG_00932, PGTG_00975, PGTG_02698, PGTG_02142, PGTG_02410, PGTG_04299, PGTG_04799, PGTG_05406, PGTG_06289, PGTG_07355, PGTG_07485, PGTG_09829, PGTG_09456, PGTG_09518, PGTG_09567, PGTG_09759, PGTG_11743, PGTG_13029, PGTG_13917, PGTG_14417, PGTG_15125, PGTG_14990, PGTG_16250, PGTG_16278, PGTG_16357, PGTG_17931, PGTG_19410, PGTG_19638, PGTG_20125, PGTG_20682, PGTG_20981, PGTG_21246, PGTG_21298, PGTG_21373, PGTG_22491 -> Mixed, incl. Cellular polysaccharide catabolic process, and Kinetochore assembly
PGTG_00113, PGTG_00147, PGTG_00156, PGTG_00975, PGTG_02142, PGTG_02410, PGTG_04299, PGTG_04799, PGTG_06289, PGTG_07355, PGTG_09829, PGTG_09456, PGTG_09518, PGTG_09567, PGTG_09759, PGTG_11743, PGTG_13029, PGTG_13917, PGTG_14417, PGTG_15125, PGTG_14990, PGTG_16250, PGTG_16278, PGTG_16357, PGTG_17931, PGTG_19410, PGTG_19638, PGTG_20125, PGTG_20682, PGTG_20981, PGTG_21246, PGTG_21298, PGTG_22491 -> Mixed, incl. Cell wall disassembly, and Kinetochore assembly
PGTG_00113, PGTG_00147, PGTG_00975, PGTG_02142, PGTG_02410, PGTG_07355, PGTG_09829, PGTG_09456, PGTG_09518, PGTG_09567, PGTG_09759, PGTG_11743, PGTG_13029, PGTG_13917, PGTG_14417, PGTG_15125, PGTG_16357, PGTG_17931, PGTG_19410, PGTG_20125, PGTG_20682, PGTG_21298, PGTG_22491 -> Mixed, incl. Kinetochore assembly, and Glyoxal oxidase N-terminus
PGTG_00113, PGTG_00147, PGTG_00975, PGTG_02142, PGTG_02410, PGTG_07355, PGTG_09829, PGTG_09456, PGTG_09518, PGTG_09759, PGTG_11743, PGTG_13917, PGTG_14417, PGTG_17931, PGTG_19410, PGTG_20125, PGTG_20682, PGTG_22491 -> Mixed, incl. Kinetochore assembly, and Glyoxal oxidase N-terminus
PGTG_00113, PGTG_00147, PGTG_00975, PGTG_09829, PGTG_09456, PGTG_09518, PGTG_09759, PGTG_11743, PGTG_13917, PGTG_14417, PGTG_19410, PGTG_20682 -> Mixed, incl. Kinetochore assembly, and Glyoxal oxidase N-terminus
PGTG_00147, PGTG_09829, PGTG_09759, PGTG_14417, PGTG_19410, PGTG_20682 -> Centromeric DNA binding, and Glyoxal oxidase N-terminus
PGTG_00156, PGTG_14990, PGTG_16250, PGTG_16278, PGTG_20981, PGTG_21246 -> Cell wall disassembly, and Beta-glucanase activity
PGTG_03397, PGTG_03584, PGTG_12208, PGTG_13319, PGTG_15848 -> Elongator holoenzyme complex
PGTG_04940, PGTG_10138, PGTG_12260, PGTG_12290, PGTG_12915, PGTG_17236 -> Synthesis of diphthamide-EEF2
PGTG_00235, PGTG_00699, PGTG_01723, PGTG_01832, PGTG_00884, PGTG_02275, PGTG_02999, PGTG_03106, PGTG_03115, PGTG_03260, PGTG_03299, PGTG_03458, PGTG_03701, PGTG_03748, PGTG_03765, PGTG_03887, PGTG_04258, PGTG_05745, PGTG_16872, PGTG_05999, PGTG_06217, PGTG_06462, PGTG_07205, PGTG_07001, PGTG_06958, PGTG_07808, PGTG_08476, PGTG_08992, PGTG_08901, PGTG_09181, PGTG_08647, PGTG_10649, PGTG_10213, PGTG_10731, PGTG_10789, PGTG_10913, PGTG_10989, PGTG_12065, PGTG_13060, PGTG_12716, PGTG_13604, PGTG_13882, PGTG_13791, PGTG_14361, PGTG_14794, PGTG_14717, PGTG_16691, PGTG_16874, PGTG_17153, PGTG_17855, PGTG_18335, PGTG_18308, PGTG_18184, PGTG_19839, PGTG_20057, PGTG_21061, PGTG_21201, PGTG_21946, PGTG_21990 -> Mostly uncharacterized, incl. Dopamine Neurotransmitter Release Cycle, and Inflammasomes
